# Phenylalanine metabolism - Prochlorococcus sp. MIT 0604
KEGG pathway prc00360
Organism: Prochlorococcus sp. MIT 0604 (Prokaryotes > Bacteria > Cyanobacteriota > Prochlorococcus)
The steps and any description are KEGG's general ones. This genome's genes are matched to them by orthology.
Class: Metabolism > Amino acid metabolism

Reactions
- Phenylpyruvate <=> L-Phenylalanine. L-Phenylalanine + 2-Oxoglutarate <=> Phenylpyruvate + L-Glutamate (R00694, EC 2.6.1.1, 2.6.1.9). Catalysed by aspartate aminotransferase: EW14_0748; histidinol-phosphate aminotransferase: EW14_0229.
- Phenylpyruvate <=> 2-Hydroxy-3-phenylpropenoate (R01378, EC 5.3.2.1). Catalysed by phenylpyruvate tautomerase: EW14_1414.
